CoA synthesis in Morganella morganii FDAARGOS 63
Subsystem of AGORA2 Morganella morganii FDAARGOS 63, a genome-scale metabolic model of Morganella morganii FDAARGOS 63, version 2.01. It holds 10 reactions and 9 genes.
Reactions are grouped by the subsystem they have in other AGORA2 strains.

- 2-Dehydropantoate + H+ + NADPH ⇌ NADP+ + (R)-Pantoate in the cytoplasm. 2 dehydropantoate 2 reductase (EC 1.1.1.169), encoded by Morganella_morganii_FDAARGOS_63__.RAST.CDS.813 or Morganella_morganii_FDAARGOS_63__.RAST.CDS.173.
- beta-alanine + ATP + (R)-Pantoate → AMP + H+ + (R)-Pantothenate + Diphosphate in the cytoplasm. pantothenate synthase (EC 6.3.2.1), encoded by Morganella_morganii_FDAARGOS_63__.RAST.CDS.1844.
- ATP + (R)-Pantothenate → D-4-Phosphopantothenate + ADP + H+ in the cytoplasm. Pantothenate Kinase (EC 2.7.1.33), encoded by Morganella_morganii_FDAARGOS_63__.RAST.CDS.866.
- D-4-Phosphopantothenate + ATP + L-cysteine → N-((R)-4-Phosphopantothenoyl)-L-cysteine + AMP + H+ + Diphosphate in the cytoplasm. Phosphopantothenate-Cysteine Ligase (EC 6.3.2.-, 6.3.2.5), encoded by Morganella_morganii_FDAARGOS_63__.RAST.CDS.1127.
- N-((R)-4-Phosphopantothenoyl)-L-cysteine + H+ → CO2 + Pantetheine 4-phosphate in the cytoplasm. Phosphopantothenoylcysteine Decarboxylase (EC 4.1.1.36), encoded by Morganella_morganii_FDAARGOS_63__.RAST.CDS.1127 and Morganella_morganii_FDAARGOS_63__.RAST.CDS.1127.
- ATP + H+ + Pantetheine 4-phosphate → Dephospho-CoA + Diphosphate in the cytoplasm. Phosphopantetheine Adenylyltransferase (Ec 2.7.7.3), encoded by Morganella_morganii_FDAARGOS_63__.RAST.CDS.1134.
- ATP + Dephospho-CoA → ADP + CoA + H+ in the cytoplasm. Dephospho Coenzyme A Kinase (EC 2.7.1.24), encoded by Morganella_morganii_FDAARGOS_63__.RAST.CDS.3847.
- D-4-Phosphopantothenate + CTP + L-cysteine → N-((R)-4-Phosphopantothenoyl)-L-cysteine + CMP + H+ + Diphosphate in the cytoplasm. (R)-4-Phosphopantothenate:L-Cysteine Ligase Ec:6.3.2.5, encoded by Morganella_morganii_FDAARGOS_63__.RAST.CDS.1127.
- apoprotein + CoA → acyl carrier protein + H+ + adenosine 3,5-bismonophosphate(4-) in the cytoplasm. acyl-carrier protein synthase (EC 2.7.8.7), encoded by Morganella_morganii_FDAARGOS_63__.RAST.CDS.2439.
- acyl carrier protein + H2O → apoprotein + H+ + Pantetheine 4-phosphate in the cytoplasm. [acyl-carrier-protein] phosphodiesterase (EC 3.1.4.14), encoded by Morganella_morganii_FDAARGOS_63__.RAST.CDS.191.

Genes: Morganella_morganii_FDAARGOS_63__.RAST.CDS.2439, Morganella_morganii_FDAARGOS_63__.RAST.CDS.191, Morganella_morganii_FDAARGOS_63__.RAST.CDS.3847, Morganella_morganii_FDAARGOS_63__.RAST.CDS.813, Morganella_morganii_FDAARGOS_63__.RAST.CDS.173, Morganella_morganii_FDAARGOS_63__.RAST.CDS.1844, Morganella_morganii_FDAARGOS_63__.RAST.CDS.866, Morganella_morganii_FDAARGOS_63__.RAST.CDS.1127, Morganella_morganii_FDAARGOS_63__.RAST.CDS.1134